One subsystem of EMBL GEMs Actinomyces urinae Marseille P2225, a genome-scale metabolic model of Actinomyces urinae Marseille P2225: 5 reactions and 1 gene.
The model file names no subsystems; reactions are grouped by the subsystem or pathway that their identifiers have in BiGG, VMH, KEGG or MetaCyc, so a group may be only a fragment of its pathway.

reaction | equation | compartment | EC | gene rule | PMID
Dehydroshikimate dehydratase | 3-Dehydroshikimate => H2O + 3,4-Dihydroxybenzoate | cytosol | 4.2.1.118 | - | -
Protocatechuate 3 4 dioxygenase | O2 + 3,4-Dihydroxybenzoate => 2 H+ + Cis,cis-Butadiene-1,2,4-tricarboxylate | cytosol | 1.13.11.3 | - | -
MUCCY kt | H+ + Cis,cis-Butadiene-1,2,4-tricarboxylate => 4-Carboxymuconolactone | cytosol | 5.5.1.2 | - | -
4CMLCL kt | H+ + 4-Carboxymuconolactone => CO2 + 5-Oxo-4,5-dihydrofuran-2-acetate | cytosol | 4.1.1.44 | - | -
3-oxoadipate enol-lactone hydrolase | H2O + 5-Oxo-4,5-dihydrofuran-2-acetate => H+ + 3-Oxoadipate | cytosol | 3.1.1.24 | WP_083431707.1 | -

Subsystem: Aromatic Compounds Degradation, B Ketoadipate pathway